Potri.017G027400 targets
Populus trichocarpa, PlantRegMap

Method: promoter scan with the factor's binding motif, no further support

Genes with the motif in their promoter (507):
Potri.009G168500 Potri.005G063000 Potri.016G132400 Potri.010G089100 Potri.005G005200 Potri.002G088000 Potri.002G124900 Potri.T082800 Potri.013G045500 Potri.T127800 Potri.001G110800 Potri.005G078100 Potri.005G044000 Potri.003G036000 Potri.009G082200 Potri.006G025100 Potri.006G060100 Potri.018G041700 Potri.013G076800 Potri.014G015000 Potri.015G023700 Potri.006G205000 Potri.T023700 Potri.018G017700 Potri.010G234100
Potri.005G231500 Potri.009G110400 Potri.001G262800 Potri.001G250600 Potri.014G009300 Potri.017G149200 Potri.001G415700 Potri.001G383000 Potri.008G020800 Potri.015G001100 Potri.003G037400 Potri.016G028800 Potri.019G041000 Potri.003G014500 Potri.012G105900 Potri.013G080100 Potri.008G176800 Potri.001G093800 Potri.012G043500 Potri.014G026100 Potri.005G187200 Potri.008G115300 Potri.017G103400 Potri.005G053100 Potri.005G200300
Potri.009G149400 Potri.T143200 Potri.019G031400 Potri.014G034700 Potri.001G316600 Potri.005G090200 Potri.002G241400 Potri.001G354400 Potri.001G383400 Potri.013G092200 Potri.T077400 Potri.015G096500 Potri.001G458400 Potri.008G033800 Potri.005G138900 Potri.010G140200 Potri.001G003200 Potri.009G133500 Potri.005G006800 Potri.T115000 Potri.003G170100 Potri.003G050000 Potri.007G007200 Potri.011G048800 Potri.001G033200
Potri.010G222100 Potri.018G080900 Potri.016G012500 Potri.013G008700 Potri.012G102600 Potri.012G051200 Potri.003G017200 Potri.005G144500 Potri.010G184800 Potri.007G037400 Potri.001G023600 Potri.T160000 Potri.016G034700 Potri.001G219100 Potri.014G000400 Potri.012G113800 Potri.016G049900 Potri.014G007900 Potri.005G215200 Potri.010G124200 Potri.007G028200 Potri.010G215400 Potri.001G040900 Potri.T158600 Potri.004G022900
Potri.003G197400 Potri.T134000 Potri.010G255300 Potri.010G087600 Potri.018G003100 Potri.003G164500 Potri.013G109700 Potri.008G216700 Potri.018G046100 Potri.002G204000 Potri.011G125500 Potri.007G128300 Potri.012G078300 Potri.001G045200 Potri.001G151800 Potri.016G125600 Potri.003G158400 Potri.007G088400 Potri.001G388300 Potri.008G149200 Potri.003G017100 Potri.014G061700 Potri.016G102800 Potri.015G065200 Potri.018G070400
Potri.007G091700 Potri.012G024600 Potri.005G006700 Potri.002G097000 Potri.014G011800 Potri.004G086900 Potri.018G084600 Potri.006G021700 Potri.014G178100 Potri.013G133400 Potri.008G157300 Potri.008G010500 Potri.014G016200 Potri.008G166400 Potri.004G139100 Potri.014G019800 Potri.005G008700 Potri.007G107600 Potri.008G082700 Potri.008G114600 Potri.T108800 Potri.018G117000 Potri.014G108600 Potri.018G030500 Potri.011G059500
Potri.003G102800 Potri.006G176800 Potri.T044400 Potri.006G050900 Potri.005G104400 Potri.010G167300 Potri.002G198800 Potri.002G178300 Potri.019G107600 Potri.001G137500 Potri.T102600 Potri.013G127100 Potri.002G037600 Potri.002G112600 Potri.002G057700 Potri.T129700 Potri.005G259500 Potri.008G184900 Potri.009G001400 Potri.011G091000 Potri.007G031200 Potri.005G010200 Potri.013G019100 Potri.010G123900 Potri.T015800
Potri.013G130600 Potri.014G141800 Potri.019G069900 Potri.014G094100 Potri.017G154700 Potri.012G002900 Potri.008G093600 Potri.016G080300 Potri.018G061800 Potri.006G188300 Potri.019G133200 Potri.001G452200 Potri.001G246900 Potri.005G166300 Potri.009G062200 Potri.004G019900 Potri.004G151800 Potri.T180200 Potri.002G115800 Potri.003G015500 Potri.012G133100 Potri.014G034200 Potri.007G068200 Potri.001G274800 Potri.019G098600
Potri.014G069900 Potri.019G061600 Potri.017G081000 Potri.003G018400 Potri.010G079000 Potri.010G064400 Potri.014G177900 Potri.014G136100 Potri.010G135600 Potri.001G139700 Potri.003G086900 Potri.010G245200 Potri.005G157800 Potri.009G043200 Potri.013G089800 Potri.004G070400 Potri.006G041100 Potri.010G076600 Potri.002G221100 Potri.017G063200 Potri.002G060400 Potri.010G219700 Potri.010G155500 Potri.002G106200 Potri.019G052300
Potri.004G159900 Potri.005G214000 Potri.002G027900 Potri.014G087600 Potri.009G077400 Potri.011G125100 Potri.001G134300 Potri.014G060300 Potri.010G094200 Potri.017G078600 Potri.018G087700 Potri.006G088700 Potri.017G110500 Potri.004G201200 Potri.009G039300 Potri.017G149600 Potri.001G087100 Potri.005G061600 Potri.003G200300 Potri.006G114600 Potri.019G020900 Potri.013G047600 Potri.001G041900 Potri.003G041300 Potri.015G050500
Potri.T148000 Potri.005G255300 Potri.010G113000 Potri.018G148700 Potri.016G072700 Potri.017G012400 Potri.002G029500 Potri.017G149300 Potri.019G109400 Potri.011G118800 Potri.006G103400 Potri.T024200 Potri.006G154700 Potri.005G168600 Potri.001G014800 Potri.008G187600 Potri.002G163300 Potri.002G156500 Potri.001G372800 Potri.010G206100 Potri.T141100 Potri.009G120500 Potri.001G190500 Potri.009G061400 Potri.010G126700
Potri.005G018500 Potri.008G128400 Potri.010G118200 Potri.006G206800 Potri.011G044700 Potri.T042600 Potri.001G088900 Potri.011G017500 Potri.010G240700 Potri.016G034500 Potri.003G128100 Potri.T055200 Potri.018G138800 Potri.010G086600 Potri.T041800 Potri.002G008200 Potri.001G430400 Potri.003G114600 Potri.004G202600 Potri.008G026000 Potri.008G030900 Potri.T057900 Potri.004G184700 Potri.010G092900 Potri.001G285800
Potri.009G101900 Potri.001G332900 Potri.010G047000 Potri.001G399800 Potri.004G176100 Potri.002G134200 Potri.001G127600 Potri.001G286800 Potri.019G047700 Potri.015G063800 Potri.004G179700 Potri.011G142300 Potri.002G019200 Potri.T079800 Potri.008G016500 Potri.001G432500 Potri.014G125000 Potri.019G130400 Potri.019G097700 Potri.006G088500 Potri.019G107700 Potri.014G112500 Potri.018G131200 Potri.006G014200 Potri.007G034100
Potri.009G002800 Potri.003G039600 Potri.010G203800 Potri.010G118100 Potri.009G133200 Potri.014G118700 Potri.007G140500 Potri.004G141200 Potri.012G072100 Potri.001G134700 Potri.003G013000 Potri.004G098300 Potri.014G056700 Potri.018G013000 Potri.008G205900 Potri.001G432600 Potri.002G003100 Potri.001G266700 Potri.018G048300 Potri.007G046700 Potri.004G102200 Potri.016G131500 Potri.003G070700 Potri.002G098600 Potri.013G161000
Potri.012G003300 Potri.014G009600 Potri.003G007800 Potri.010G021700 Potri.005G103600 Potri.006G017100 Potri.008G031400 Potri.014G063100 Potri.001G167100 Potri.005G233500 Potri.001G011100 Potri.011G023400 Potri.014G010500 Potri.003G202500 Potri.015G001700 Potri.014G002900 Potri.005G036300 Potri.006G014300 Potri.003G145500 Potri.008G121500 Potri.005G143200 Potri.009G040200 Potri.016G014100 Potri.005G062900 Potri.002G114700
Potri.002G089400 Potri.005G234900 Potri.001G051100 Potri.002G003600 Potri.007G008300 Potri.001G172600 Potri.017G104600 Potri.008G209900 Potri.005G133300 Potri.002G152200 Potri.011G017700 Potri.016G081400 Potri.003G137800 Potri.010G049100 Potri.006G111800 Potri.019G052000 Potri.011G016000 Potri.006G062600 Potri.T083400 Potri.T129600 Potri.008G090700 Potri.009G123700 Potri.016G039300 Potri.008G106700 Potri.012G006800
Potri.011G139500 Potri.008G179300 Potri.002G149500 Potri.002G210400 Potri.001G017700 Potri.001G141900 Potri.010G155900 Potri.015G082800 Potri.005G224800 Potri.005G220700 Potri.005G183900 Potri.011G030700 Potri.010G116000 Potri.003G106900 Potri.006G067400 Potri.001G416100 Potri.002G043800 Potri.T081000 Potri.002G001200 Potri.014G164100 Potri.001G084600 Potri.008G119400 Potri.014G050900 Potri.016G038000 Potri.002G076800
Potri.001G397800 Potri.013G158500 Potri.015G074800 Potri.010G087100 Potri.005G201900 Potri.009G043800 Potri.014G003200 Potri.008G084300 Potri.001G049900 Potri.014G005600 Potri.008G125200 Potri.004G052500 Potri.002G098400 Potri.008G157500 Potri.005G163900 Potri.009G044600 Potri.019G062800 Potri.005G110000 Potri.014G024200 Potri.T003200 Potri.006G177100 Potri.001G329400 Potri.012G079700 Potri.001G029400 Potri.008G082600
Potri.012G046600 Potri.001G282000 Potri.010G112900 Potri.001G381600 Potri.015G133700 Potri.009G149300 Potri.004G014200 Potri.009G090700 Potri.016G067000 Potri.013G161100 Potri.002G204200 Potri.002G040800 Potri.004G149100 Potri.003G034100 Potri.005G024900 Potri.011G064400 Potri.011G121600 Potri.001G211500 Potri.008G022700 Potri.019G120200 Potri.002G217600 Potri.T157900 Potri.010G219800 Potri.006G171700 Potri.009G024200
Potri.015G100600 Potri.014G071000 Potri.002G190500 Potri.012G032300 Potri.002G161600 Potri.008G023900 Potri.001G131200 Potri.001G229600 Potri.002G120800 Potri.005G182900 Potri.007G141800 Potri.002G256000 Potri.013G054000 Potri.009G113800 Potri.004G168800 Potri.008G215500 Potri.017G044300 Potri.010G232300 Potri.017G004600 Potri.008G045500 Potri.014G152100 Potri.004G170400 Potri.004G077900 Potri.016G014300 Potri.015G058500
Potri.014G007300 Potri.013G085100 Potri.012G082600 Potri.001G438200 Potri.013G120200 Potri.008G078300 Potri.002G192100
